Arginine and proline metabolism - Tessaracoccus aquimaris
KEGG pathway tes00330
Organism: Tessaracoccus aquimaris (Prokaryotes > Bacteria > Actinomycetota > Tessaracoccus)
The steps and any description are KEGG's general ones. This genome's genes are matched to them by orthology.
Class: Metabolism > Amino acid metabolism

Proline biosynthesis, glutamate => proline (module M00015, complete in this genome)
1. L-Glutamate => L-Glutamyl 5-phosphate. ATP + L-Glutamate <=> ADP + L-Glutamyl 5-phosphate (R00239, EC 2.7.2.11). Catalysed by glutamate 5-kinase: BW730_03915.
2. L-Glutamyl 5-phosphate => L-Glutamate 5-semialdehyde. L-Glutamate 5-semialdehyde + Orthophosphate + NADP+ <=> L-Glutamyl 5-phosphate + NADPH + H+ (R03313, EC 1.2.1.41). Catalysed by glutamate-5-semialdehyde dehydrogenase: BW730_03925.
3. L-Glutamate 5-semialdehyde <=> (S)-1-Pyrroline-5-carboxylate. L-Glutamate 5-semialdehyde <=> (S)-1-Pyrroline-5-carboxylate + H2O (R03314). Non-enzymatic.
4. (S)-1-Pyrroline-5-carboxylate <=> L-Proline. L-Proline + NADP+ <=> (S)-1-Pyrroline-5-carboxylate + NADPH + H+ (R01251, EC 1.5.1.2). Catalysed by pyrroline-5-carboxylate reductase: BW730_00055.

Proline degradation, proline => glutamate (module M00970, complete in this genome)
1. L-Proline => (S)-1-Pyrroline-5-carboxylate. L-Proline + Quinone <=> (S)-1-Pyrroline-5-carboxylate + Hydroquinone (R01253, EC 1.5.5.2). Catalysed by proline dehydrogenase: BW730_00040; RHH-type transcriptional regulator, proline utilization regulon repressor / proline dehydrogenase / delta 1-pyrroline-5-carboxylate dehydrogenase: BW730_03820.
2. (S)-1-Pyrroline-5-carboxylate <=> L-Glutamate 5-semialdehyde. L-Glutamate 5-semialdehyde <=> (S)-1-Pyrroline-5-carboxylate + H2O (R03314). Non-enzymatic.
3. L-Glutamate 5-semialdehyde => L-Glutamate. L-Glutamate 5-semialdehyde + NADP+ + H2O <=> L-Glutamate + NADPH + H+ (R13148, EC 1.2.1.88). Catalysed by RHH-type transcriptional regulator, proline utilization regulon repressor / proline dehydrogenase / delta 1-pyrroline-5-carboxylate dehydrogenase: BW730_03820.

Further reactions
- N4-Acetylaminobutanal => 4-Acetamidobutanoate. N4-Acetylaminobutanal + NAD+ + H2O <=> 4-Acetamidobutanoate + NADH + H+ (R05050, EC 1.2.1.3). Catalysed by aldehyde dehydrogenase (NAD+): BW730_08425.
- (S)-1-Pyrroline-5-carboxylate <=> L-Proline. L-Proline + NAD+ <=> (S)-1-Pyrroline-5-carboxylate + NADH + H+ (R01248, EC 1.5.1.2). Catalysed by pyrroline-5-carboxylate reductase: BW730_00055.
- 4-Aminobutyraldehyde => 4-Aminobutanoate. 4-Aminobutyraldehyde + NADP+ + H2O <=> 4-Aminobutanoate + NADPH + H+ (R01986, EC 1.2.1.3). Catalysed by aldehyde dehydrogenase (NAD+): BW730_08425.
- 4-Aminobutyraldehyde => 4-Aminobutanoate. 4-Aminobutyraldehyde + NAD+ + H2O <=> 4-Aminobutanoate + NADH + H+ (R02549, EC 1.2.1.3). Catalysed by aldehyde dehydrogenase (NAD+): BW730_08425.
- Creatinine <=> Creatine. Creatinine + H2O <=> Creatine (R01884, EC 3.5.2.10). Catalysed by creatinine amidohydrolase: BW730_13925.
- L-Glutamate 5-semialdehyde => L-Glutamate. L-Glutamate 5-semialdehyde + NAD+ + H2O <=> L-Glutamate + NADH + H+ (R00245, EC 1.2.1.88). Catalysed by RHH-type transcriptional regulator, proline utilization regulon repressor / proline dehydrogenase / delta 1-pyrroline-5-carboxylate dehydrogenase: BW730_03820.
- (S)-1-Pyrroline-5-carboxylate => L-Glutamate. (S)-1-Pyrroline-5-carboxylate + NAD+ + 2 H2O <=> L-Glutamate + NADH + H+ (R00707, EC 1.2.1.88). Catalysed by RHH-type transcriptional regulator, proline utilization regulon repressor / proline dehydrogenase / delta 1-pyrroline-5-carboxylate dehydrogenase: BW730_03820.
- L-1-Pyrroline-3-hydroxy-5-carboxylate => Hydroxyproline. Hydroxyproline + NAD+ <=> L-1-Pyrroline-3-hydroxy-5-carboxylate + NADH + H+ (R03291, EC 1.5.1.2). Catalysed by pyrroline-5-carboxylate reductase: BW730_00055.
- L-1-Pyrroline-3-hydroxy-5-carboxylate => Hydroxyproline. Hydroxyproline + NADP+ <=> L-1-Pyrroline-3-hydroxy-5-carboxylate + NADPH + H+ (R03293, EC 1.5.1.2). Catalysed by pyrroline-5-carboxylate reductase: BW730_00055.
- L-4-Hydroxyglutamate semialdehyde => L-erythro-4-Hydroxyglutamate. L-erythro-4-Hydroxyglutamate + NADH + H+ <=> L-4-Hydroxyglutamate semialdehyde + NAD+ + H2O (R05051, EC 1.2.1.88). Catalysed by RHH-type transcriptional regulator, proline utilization regulon repressor / proline dehydrogenase / delta 1-pyrroline-5-carboxylate dehydrogenase: BW730_03820.
- L-1-Pyrroline-3-hydroxy-5-carboxylate => L-erythro-4-Hydroxyglutamate. L-1-Pyrroline-3-hydroxy-5-carboxylate + NAD+ + 2 H2O <=> L-erythro-4-Hydroxyglutamate + NADH + H+ (R04444, EC 1.2.1.88). Catalysed by RHH-type transcriptional regulator, proline utilization regulon repressor / proline dehydrogenase / delta 1-pyrroline-5-carboxylate dehydrogenase: BW730_03820.
- L-1-Pyrroline-3-hydroxy-5-carboxylate => L-erythro-4-Hydroxyglutamate. L-1-Pyrroline-3-hydroxy-5-carboxylate + NADP+ + 2 H2O <=> L-erythro-4-Hydroxyglutamate + NADPH + H+ (R04445, EC 1.2.1.88). Catalysed by RHH-type transcriptional regulator, proline utilization regulon repressor / proline dehydrogenase / delta 1-pyrroline-5-carboxylate dehydrogenase: BW730_03820.

Modules complete in this genome
- Proline biosynthesis, glutamate => proline (M00015)
- Proline degradation, proline => glutamate (M00970)
